Phenazine biosynthesis - Mannheimia bovis
KEGG pathway mbos00405
Organism: Mannheimia bovis (Prokaryotes > Bacteria > other Gammaproteobacteria > Mannheimia)
The steps and any description are KEGG's general ones. This genome's genes are matched to them by orthology.
Class: Metabolism > Biosynthesis of other secondary metabolites

Reactions
- (5S,6S)-6-Amino-5-hydroxycyclohexa-1,3-diene-1-carboxylate <=> (1R,6S)-6-Amino-5-oxocyclohex-2-ene-1-carboxylate (R09707, EC 5.3.3.17). Catalysed by trans-2,3-dihydro-3-hydroxyanthranilate isomerase: ICJ55_03485.
- Chorismate => Anthranilate. Chorismate + L-Glutamine <=> Anthranilate + Pyruvate + L-Glutamate (R00986, EC 4.1.3.27). Catalysed by anthranilate synthase component I: trpE (ICJ55_10420); anthranilate synthase component II: ICJ55_10425.
